LPS lipid A biosynthesis in Galbibacter orientalis DSM 19592

Class: Bacterial outer membrane biogenesis. Proteins placed by automatic annotation (unreviewed entries).

Member: UDP-3-O-(3-hydroxymyristoyl)glucosamine N-acyltransferase (EC 2.3.1.191). Genes: lpxD (JoomaDRAFT_3289, I3C9E2)
  a UDP-3-O-[(3R)-3-hydroxyacyl]-alpha-D-glucosamine + a (3R)-hydroxyacyl-[ACP] = a UDP-2-N,3-O-bis[(3R)-3-hydroxyacyl]-alpha-D-glucosamine + holo-[ACP] + H(+) [RHEA:53836]
